Phosphatidylethanolamine biosynthesis in Zemynaea arenosa

Class: Phospholipid metabolism. Proteins placed by automatic annotation (unreviewed entries).

Sub-pathway: phosphatidylethanolamine from CDP-diacylglycerol
Step 2 of 2: phosphatidylserine decarboxylase (EC 4.1.1.65). Genes: psd (E4L96_07760, A0A4Y9SFH8)
  a 1,2-diacyl-sn-glycero-3-phospho-L-serine + H(+) = a 1,2-diacyl-sn-glycero-3-phosphoethanolamine + CO2 [RHEA:20828]
